L-histidine biosynthesis in Hymenobacter setariae

Class: Amino-acid biosynthesis. Proteins placed by automatic annotation (unreviewed entries).

Sub-pathway: L-histidine from 5-phospho-alpha-D-ribose 1-diphosphate
Step 1 of 9: ATP phosphoribosyltransferase (EC 2.4.2.17). Genes: hisG (FNT36_01165, A0A558C1R8)
  1-(5-phospho-beta-D-ribosyl)-ATP + diphosphate = 5-phospho-alpha-D-ribose 1-diphosphate + ATP [RHEA:18473]
Step 3 of 9: phosphoribosyl-AMP cyclohydrolase (EC 3.5.4.19); phosphoribosyl-ATP diphosphatase (EC 3.6.1.31). Genes: hisI (FNT36_01220, A0A558C205)
  1-(5-phospho-beta-D-ribosyl)-5'-AMP + H2O = 1-(5-phospho-beta-D-ribosyl)-5-[(5-phospho-beta-D-ribosylamino)methylideneamino]imidazole-4-carboxamide [RHEA:20049]
  1-(5-phospho-beta-D-ribosyl)-ATP + H2O = 1-(5-phospho-beta-D-ribosyl)-5'-AMP + diphosphate + H(+) [RHEA:22828]
Step 4 of 9: 1-(5-phosphoribosyl)-5-[(5-phosphoribosylamino)methylideneamino]imidazole-4-carboxamide isomerase (EC 5.3.1.16). Genes: hisA (FNT36_01195, A0A558C1T4)
  1-(5-phospho-beta-D-ribosyl)-5-[(5-phospho-beta-D-ribosylamino)methylideneamino]imidazole-4-carboxamide = 5-[(5-phospho-1-deoxy-D-ribulos-1-ylimino)methylamino]-1-(5-phospho-beta-D-ribosyl)imidazole-4-carboxamide [RHEA:15469]
Step 5 of 9: imidazole glycerol-phosphate synthase (EC 4.3.2.10). Genes: hisF (FNT36_01210, A0A558C224)
  5-[(5-phospho-1-deoxy-D-ribulos-1-ylimino)methylamino]-1-(5-phospho-beta-D-ribosyl)imidazole-4-carboxamide + L-glutamine = D-erythro-1-(imidazol-4-yl)glycerol 3-phosphate + 5-amino-1-(5-phospho-beta-D-ribosyl)imidazole-4-carboxamide + L-glutamate + H(+) [RHEA:24793]
Step 5 of 9: imidazole glycerol-phosphate synthase (EC 4.3.2.10); glutaminase (EC 3.5.1.2). Genes: hisH (FNT36_01190, A0A558C1T0)
  5-[(5-phospho-1-deoxy-D-ribulos-1-ylimino)methylamino]-1-(5-phospho-beta-D-ribosyl)imidazole-4-carboxamide + L-glutamine = D-erythro-1-(imidazol-4-yl)glycerol 3-phosphate + 5-amino-1-(5-phospho-beta-D-ribosyl)imidazole-4-carboxamide + L-glutamate + H(+) [RHEA:24793]
  L-glutamine + H2O = L-glutamate + NH4(+) [RHEA:15889]
Step 6 of 9: imidazoleglycerol-phosphate dehydratase (EC 4.2.1.19); histidinol-phosphatase (EC 3.1.3.15). Genes: hisB (FNT36_01185, A0A558C227)
  D-erythro-1-(imidazol-4-yl)glycerol 3-phosphate = 3-(imidazol-4-yl)-2-oxopropyl phosphate + H2O [RHEA:11040]
  L-histidinol phosphate + H2O = L-histidinol + phosphate [RHEA:14465]
Step 7 of 9: histidinol-phosphate transaminase (EC 2.6.1.9). Genes: hisC (FNT36_01175, A0A558C1R4)
  L-histidinol phosphate + 2-oxoglutarate = 3-(imidazol-4-yl)-2-oxopropyl phosphate + L-glutamate [RHEA:23744]
Step 9 of 9: histidinol dehydrogenase (EC 1.1.1.23). Genes: hisD (FNT36_01170, A0A558C1Z4)
  L-histidinol + 2 NAD(+) + H2O = L-histidine + 2 NADH + 3 H(+) [RHEA:20641]
